Protein biosynthesis > translation elongation > eEF5 poly-P/G elongation factor activity > regulatory eEF5 hypusination > deoxyhypusine hydroxylase
Anthoceros agrestis, MapMan bin assignment (PLAZA 5.0)

Identifier: 17.5.3.2.2
Parent bin: Protein biosynthesis > translation elongation > eEF5 poly-P/G elongation factor activity > regulatory eEF5 hypusination

Genes assigned to this bin (3):
- AagrBONN_evm.TU.Sc2ySwM_117.1472
- AagrBONN_evm.TU.Sc2ySwM_228.2479
- AagrBONN_evm.TU.Sc2ySwM_228.3863
